CDP-diacylglycerol biosynthesis in Paraburkholderia aromaticivorans

Class: Phospholipid metabolism. Proteins placed by automatic annotation (unreviewed entries).

Sub-pathway: CDP-diacylglycerol from sn-glycerol 3-phosphate
Step 3 of 3: phosphatidate cytidylyltransferase (EC 2.7.7.41). Genes: CJU94_12890 (A0A248VJD9)
  a 1,2-diacyl-sn-glycero-3-phosphate + CTP + H(+) = a CDP-1,2-diacyl-sn-glycerol + diphosphate [RHEA:16229]
